5-phospho-alpha-D-ribose 1-diphosphate biosynthesis in Arboricoccus pini

Class: Metabolic intermediate biosynthesis. Proteins placed by automatic annotation (unreviewed entries).

Sub-pathway: 5-phospho-alpha-D-ribose 1-diphosphate from D-ribose 5-phosphate (route I)
Step 1 of 1: ribose-phosphate diphosphokinase (EC 2.7.6.1). Genes: prs (SAMN07250955_103187, A0A212QT66)
  D-ribose 5-phosphate + ATP = 5-phospho-alpha-D-ribose 1-diphosphate + AMP + H(+) [RHEA:15609]

Sub-pathway: 5-phospho-alpha-D-ribose 1-diphosphate from D-ribose 5-phosphate (route II)
Step 3 of 3: ribose 1,5-bisphosphate phosphokinase (EC 2.7.4.23). Genes: SAMN07250955_10527 (A0A212R2D0)
  alpha-D-ribose 1,5-bisphosphate + ATP = 5-phospho-alpha-D-ribose 1-diphosphate + ADP [RHEA:20109]
